A KEGG organism pathway
Organism: Meriones unguiculatus (Mongolian gerbil) (Eukaryotes > Animals > Mammals > Rodents)
The steps and any description are KEGG's general ones. This genome's genes are matched to them by orthology.

Genes
- Rnaseh2a (110545872): ribonuclease H2 subunit A isoform X1 [K10743; EC 3.1.26.4]
- Pold2 (110546076): DNA polymerase delta subunit 2 isoform X1 [K02328]
- Pold1 (110546848): DNA polymerase delta catalytic subunit [K02327; EC 2.7.7.7]
- Fen1 (110548058): flap endonuclease 1 [K04799; EC 3.1.-.-]
- Rfc4 (110548115): replication factor C subunit 4 [K10755]
- Mcm3 (110548295): DNA replication licensing factor MCM3 [K02541; EC 5.6.2.3]
- Prim1 (110548965): DNA primase small subunit [K02684; EC 2.7.7.102]
- Rnaseh2c (110549324): ribonuclease H2 subunit C isoform X2 [K10745]
- Pola2 (110549361): DNA polymerase alpha subunit B isoform X2 [K02321]
- Rfc1 (110550662): replication factor C subunit 1 isoform X1 [K10754]
- Rpa1 (110551473): replication protein A 70 kDa DNA-binding subunit isoform X1 [K07466]
- Rfc5 (110551912): replication factor C subunit 5 [K10756]
- Rpa2 (110552586): replication protein A 32 kDa subunit [K10739]
- Pole (110553165): DNA polymerase epsilon catalytic subunit A [K02324; EC 2.7.7.7]
- Rfc2 (110554196): replication factor C subunit 2 [K10755]
- Mcm2 (110554299): DNA replication licensing factor MCM2 [K02540; EC 5.6.2.3]
- Rnaseh2b (110555226): ribonuclease H2 subunit B isoform X1 [K10744]
- Mcm6 (110555416): DNA replication licensing factor MCM6 [K02542; EC 5.6.2.3]
- Pole3 (110555564): DNA polymerase epsilon subunit 3 [K02326; EC 2.7.7.7]
- Pole2 (110556914): DNA polymerase epsilon subunit 2 isoform X1 [K02325; EC 2.7.7.7]
- Pcna (110557028): proliferating cell nuclear antigen [K04802]
- Dna2 (110557210): DNA replication ATP-dependent helicase/nuclease DNA2 isoform X3 [K10742; EC 5.6.2.3, 3.1.-.-]
- 110558585: ribonuclease H1 isoform X6 [K03469; EC 3.1.26.4]
- Prim2 (110559717): DNA primase large subunit isoform X1 [K02685]
- Pold4 (110560354): DNA polymerase delta subunit 4 [K03505]
- Mcm5 (110560718): DNA replication licensing factor MCM5 [K02209; EC 5.6.2.3]
- Rpa3 (110561172): replication protein A 14 kDa subunit [K10740]
- Mcm4 (110561337): DNA replication licensing factor MCM4 [K02212; EC 5.6.2.3]
- Pole4 (110561608): DNA polymerase epsilon subunit 4 [K03506; EC 2.7.7.7]
- Pold3 (110562269): DNA polymerase delta subunit 3 isoform X1 [K03504]
- Rfc3 (110562915): replication factor C subunit 3 [K10756]
- Lig1 (110562937): DNA ligase 1 isoform X1 [K10747; EC 6.5.1.1, 6.5.1.6, 6.5.1.7]
- Ssbp1 (110564073): single-stranded DNA-binding protein, mitochondrial isoform X1 [K03111]
- Mcm7 (110564354): DNA replication licensing factor MCM7 isoform X1 [K02210; EC 5.6.2.3]
- Pola1 (110564587): DNA polymerase alpha catalytic subunit [K02320; EC 2.7.7.7]

This pathway is DNA replication - Meriones unguiculatus (Mongolian gerbil).
KEGG pathway mun03030
Class: Genetic Information Processing > Replication and repair

A complex network of interacting proteins and enzymes is required for DNA replication. Generally, DNA replication follows a multistep enzymatic pathway. At the DNA replication fork, a DNA helicase (DnaB or MCM complex) precedes the DNA synthetic machinery and unwinds the duplex parental DNA in cooperation with the SSB or RPA. On the leading strand, replication occurs continuously in a 5 to 3 direction, whereas on the lagging strand, DNA replication occurs discontinuously by synthesis and joining of short Okazaki fragments. In prokaryotes, the leading strand replication apparatus consists of a DNA polymerase (pol III core), a sliding clamp (beta), and a clamp loader (gamma delta complex). The DNA primase (DnaG) is needed to form RNA primers. Normally, during replication of the lagging-strand DNA template, an RNA primer is removed either by an RNase H or by the 5 to 3 exonuclease activity of DNA pol I, and the DNA ligase joins the Okazaki fragments. In eukaryotes, three DNA polymerases (alpha, delta, and epsilon) have been identified. DNA primase forms a permanent complex with DNA polymerase alpha. PCNA and RFC function as a clamp and a clamp loader. FEN 1 and RNase H1 remove the RNA from the Okazaki fragments and DNA ligase I joins the DNA.
